Isopentenyl diphosphate biosynthesis via mevalonate pathway in Enterococcus ratti

Class: Isoprenoid biosynthesis. Proteins placed by automatic annotation (unreviewed entries).

Other members. Genes: RV14_GL000214 (A0A1L8WKY7), RV14_GL000216 (A0A1L8WL01)
